UMP biosynthesis via de novo pathway in Geodermatophilus nigrescens

Class: Pyrimidine metabolism. Proteins placed by automatic annotation (unreviewed entries).

Sub-pathway: (S)-dihydroorotate from bicarbonate
Step 1 of 3: carbamoyl-phosphate synthase (glutamine-hydrolyzing) (EC 6.3.5.5); glutaminase (EC 3.5.1.2). Genes: carA (SAMN05444351_4426, A0A1M5RND9)
  hydrogencarbonate + L-glutamine + 2 ATP + H2O = carbamoyl phosphate + L-glutamate + 2 ADP + phosphate + 2 H(+) [RHEA:18633]
  L-glutamine + H2O = L-glutamate + NH4(+) [RHEA:15889]
Step 1 of 3: carbamoyl-phosphate synthase (glutamine-hydrolyzing) (EC 6.3.5.5); carbamoyl-phosphate synthase (ammonia) (EC 6.3.4.16). Genes: carB (SAMN05444351_4425, A0A1M5RMZ3)
  hydrogencarbonate + L-glutamine + 2 ATP + H2O = carbamoyl phosphate + L-glutamate + 2 ADP + phosphate + 2 H(+) [RHEA:18633]
  hydrogencarbonate + NH4(+) + 2 ATP = carbamoyl phosphate + 2 ADP + phosphate + 2 H(+) [RHEA:18029]
Step 2 of 3: aspartate carbamoyltransferase (EC 2.1.3.2). Genes: pyrB (SAMN05444351_4428, A0A1M5RNL1)
  carbamoyl phosphate + L-aspartate = N-carbamoyl-L-aspartate + phosphate + H(+) [RHEA:20013]
Step 3 of 3: dihydroorotase (EC 3.5.2.3). Genes: pyrC (SAMN05444351_4427, A0A1M5RNI8)
  (S)-dihydroorotate + H2O = N-carbamoyl-L-aspartate + H(+) [RHEA:24296]

Sub-pathway: UMP from orotate
Step 1 of 2: orotate phosphoribosyltransferase (EC 2.4.2.10). Genes: pyrE (SAMN05444351_3023, A0A1M5M3N3)
  orotidine 5'-phosphate + diphosphate = orotate + 5-phospho-alpha-D-ribose 1-diphosphate [RHEA:10380]
Step 2 of 2: orotidine-5'-phosphate decarboxylase (EC 4.1.1.23). Genes: SAMN05444351_4423 (A0A1M5RMS4)
  orotidine 5'-phosphate + H(+) = UMP + CO2 [RHEA:11596]
